AGORA2 Natranaerovirga hydrolytica DSM 24176: Glycerophospholipid metabolism
Organism: Natranaerovirga hydrolytica DSM 24176
112 reactions and 13 genes.
Reactions are grouped by the subsystem they have in other AGORA2 strains.

1. 14-methyl-hexa-decanoyl-ACP[acyl-carrier-protein] transferase, EC 2.3.1.180
   14-methyl-hexa-decanoyl-ACP + CoA ⇌ acyl carrier protein + fa12coa,Anteiso-C17:0 CoA Anteisoheptadecanoyl-CoA  (cytoplasm)
   Genes: Natranaerovirga_hydrolytica_DSM_24176__.RAST.CDS.2664

2. 2-methylbutanoyl-CoA[acyl-carrier-protein] transferase, EC 2.3.1.180
   2-methylbutanoyl-CoA(4-) + acyl carrier protein ⇌ 2-methylbutanoyl-ACP,2-methylbutyryl-ACP + CoA  (cytoplasm)
   Genes: Natranaerovirga_hydrolytica_DSM_24176__.RAST.CDS.2664

3. 12-methyl-tetra-decanoyl-ACP[acyl-carrier-protein] transferase, EC 2.3.1.180
   12-methyl-tetra-decanoyl-ACP + CoA ⇌ acyl carrier protein + fa4coa,Anteiso-C15:0 CoA Anteisopentadecanoyl-CoA  (cytoplasm)
   Genes: Natranaerovirga_hydrolytica_DSM_24176__.RAST.CDS.2664

4. 2-methylpropionyl-CoA[acyl-carrier-protein] transferase, EC 2.3.1.180
   acyl carrier protein + isobutyryl-CoA(4-) ⇌ 2-methylpropionyl-ACP,isobutyryl-ACP + CoA  (cytoplasm)
   Genes: Natranaerovirga_hydrolytica_DSM_24176__.RAST.CDS.2664

5. 14-methyl-pentadecanoyl-ACP[acyl-carrier-protein] transferase, EC 2.3.1.180
   14-methyl-pentadecanoyl-ACP + CoA ⇌ acyl carrier protein + fa6coa,Iso-C16:0 CoA Isohexadecanoyl-CoA  (cytoplasm)
   Genes: Natranaerovirga_hydrolytica_DSM_24176__.RAST.CDS.2664

6. 15-methyl-hexa-decanoyl-ACP[acyl-carrier-protein] transferase, EC 2.3.1.180
   15-methyl-hexa-decanoyl-ACP + CoA ⇌ acyl carrier protein + fa11coa, Iso-C17:0 CoA Isoheptadecanoyl-CoA  (cytoplasm)
   Genes: Natranaerovirga_hydrolytica_DSM_24176__.RAST.CDS.2664

7. 13-methyl-tetra-decanoyl-ACP[acyl-carrier-protein] transferase, EC 2.3.1.180
   13-methyl-tetra-decanoyl-ACP + CoA ⇌ acyl carrier protein + fa3coa,Iso-C15:0 CoA Isopentadecanoyl-CoA  (cytoplasm)
   Genes: Natranaerovirga_hydrolytica_DSM_24176__.RAST.CDS.2664

8. 12-methyl-tridecanoyl-ACP[acyl-carrier-protein] transferase, EC 2.3.1.180
   12-methyl-tridecanoyl-ACP + CoA ⇌ acyl carrier protein + fa1coa,Iso-C14:0 CoA Isotetradecanoyl-CoA  (cytoplasm)
   Genes: Natranaerovirga_hydrolytica_DSM_24176__.RAST.CDS.2664

9. 3-methylbutanoyl-CoA[acyl-carrier-protein] transferase, EC 2.3.1.180
   acyl carrier protein + Isovaleryl-CoA ⇌ 3-methylbutanoyl-ACP,isovaleryl-ACP + CoA  (cytoplasm)
   Genes: Natranaerovirga_hydrolytica_DSM_24176__.RAST.CDS.2664

10. hexadecanoyl-ACP[acyl-carrier-protein] transferase, EC 2.3.1.180
   CoA + Palmitoyl-ACP (n-C16:0ACP) ⇌ acyl carrier protein + Palmitoyl-CoA (n-C16:0CoA)  (cytoplasm)
   Genes: Natranaerovirga_hydrolytica_DSM_24176__.RAST.CDS.2664

11. stearyl-ACP[acyl-carrier-protein] transferase, EC 2.3.1.180
   CoA + Octadecanoyl-ACP (n-C18:0ACP) ⇌ acyl carrier protein + Stearoyl-CoA (n-C18:0CoA)  (cytoplasm)
   Genes: Natranaerovirga_hydrolytica_DSM_24176__.RAST.CDS.2664

12. tetradecanoyl-ACP[acyl-carrier-protein] transferase, EC 2.3.1.180
   CoA + Myristoyl-ACP (n-C14:0ACP) ⇌ acyl carrier protein + Tetradecanoyl-CoA (n-C14:0CoA)  (cytoplasm)
   Genes: Natranaerovirga_hydrolytica_DSM_24176__.RAST.CDS.2664

13. myristoyl-1-acylglycerol-3-phosphate O-acyltransferase, EC 2.3.1.51
   1-tetradecanoyl-sn-glycerol 3-phosphate + Tetradecanoyl-CoA (n-C14:0CoA) → CoA + 1,2-ditetradecanoyl-sn-glycerol 3-phosphate  (cytoplasm)
   Genes: Natranaerovirga_hydrolytica_DSM_24176__.RAST.CDS.784 or Natranaerovirga_hydrolytica_DSM_24176__.RAST.CDS.1436

14. CDP-diacylglycerol synthetase (n-C14:0), EC 2.7.7.41
   CTP + H+ + 1,2-ditetradecanoyl-sn-glycerol 3-phosphate → CDP-1,2-ditetradecanoylglycerol + Diphosphate  (cytoplasm)
   Genes: Natranaerovirga_hydrolytica_DSM_24176__.RAST.CDS.209

15. Phosphatidylglycerol synthase (n-C14:0), EC 2.7.8.5
   CDP-1,2-ditetradecanoylglycerol + Glycerol 3-phosphate → CMP + H+ + Phosphatidylglycerophosphate (ditetradecanoyl, n-C14:0)  (cytoplasm)
   Genes: Natranaerovirga_hydrolytica_DSM_24176__.RAST.CDS.238

16. Phosphatidylserine syntase (n-C14:0), EC 2.7.8.8
   CDP-1,2-ditetradecanoylglycerol + L-serine → CMP + H+ + phosphatidylserine (ditetradecanoyl, n-C14:0)  (cytoplasm)
   Genes: Natranaerovirga_hydrolytica_DSM_24176__.RAST.CDS.1335

17. stearoyl-1-acylglycerol-3-phosphate O-acyltransferase, EC 2.3.1.51
   1-octadecanoyl-sn-glycerol 3-phosphate + Stearoyl-CoA (n-C18:0CoA) → CoA + 1,2-dioctadecanoyl-sn-glycerol 3-phosphate  (cytoplasm)
   Genes: Natranaerovirga_hydrolytica_DSM_24176__.RAST.CDS.784 or Natranaerovirga_hydrolytica_DSM_24176__.RAST.CDS.1436

18. CDP-diacylglycerol synthetase (n-C18:0), EC 2.7.7.41
   CTP + H+ + 1,2-dioctadecanoyl-sn-glycerol 3-phosphate → CDP-1,2-dioctadecanoylglycerol + Diphosphate  (cytoplasm)
   Genes: Natranaerovirga_hydrolytica_DSM_24176__.RAST.CDS.209

19. Phosphatidylglycerol synthase (n-C18:0), EC 2.7.8.5
   CDP-1,2-dioctadecanoylglycerol + Glycerol 3-phosphate → CMP + H+ + Phosphatidylglycerophosphate (dioctadecanoyl, n-C18:0)  (cytoplasm)
   Genes: Natranaerovirga_hydrolytica_DSM_24176__.RAST.CDS.238

20. phosphatidylglycerol phosphate phosphatase (n-C18:0), EC 3.1.3.27
   H2O + Phosphatidylglycerophosphate (dioctadecanoyl, n-C18:0) → Phosphatidylglycerol (dioctadecanoyl, n-C18:0) + phosphate  (cytoplasm)

21. stearoyl-cardiolipin synthase, EC 2.7.8.-
   2 Phosphatidylglycerol (dioctadecanoyl, n-C18:0) ⇌ cardiolipin (tetraoctadecanoyl, n-C18:0) + Glycerol  (cytoplasm)
   Genes: Natranaerovirga_hydrolytica_DSM_24176__.RAST.CDS.1434 or Natranaerovirga_hydrolytica_DSM_24176__.RAST.CDS.1853

22. myristoyl-cardiolipin synthase, EC 2.7.8.-
   2 Phosphatidylglycerol (ditetradecanoyl, n-C14:0) ⇌ cardiolipin (tetratetradecanoyl, n-C14:0) + Glycerol  (cytoplasm)
   Genes: Natranaerovirga_hydrolytica_DSM_24176__.RAST.CDS.1434 or Natranaerovirga_hydrolytica_DSM_24176__.RAST.CDS.1853

23. palmitoyl-cardiolipin synthase, EC 2.7.8.-
   2 Phosphatidylglycerol (dihexadecanoyl, n-C16:0) ⇌ cardiolipin (tetrahexadecanoyl, n-C16:0) + Glycerol  (cytoplasm)
   Genes: Natranaerovirga_hydrolytica_DSM_24176__.RAST.CDS.1853 or Natranaerovirga_hydrolytica_DSM_24176__.RAST.CDS.1434

24. anteisopentadecanoyl-cardiolipin synthase, EC 2.7.8.-
   2 Phosphatidylglycerol (12-methyl-tetradecanoyl, anteiso-C15) ⇌ cardiolipin (12-methyl-tetradecanoyl, anteiso-C15) + Glycerol  (cytoplasm)
   Genes: Natranaerovirga_hydrolytica_DSM_24176__.RAST.CDS.1434 or Natranaerovirga_hydrolytica_DSM_24176__.RAST.CDS.1853

25. anteisoheptadecanoyl-cardiolipin synthase, EC 2.7.8.-
   2 Phosphatidylglycerol (14-methyl-hexadecanoyl, anteiso-C17) ⇌ cardiolipin (14-methyl-hexadecanoyl, anteiso-C17) + Glycerol  (cytoplasm)
   Genes: Natranaerovirga_hydrolytica_DSM_24176__.RAST.CDS.1434 or Natranaerovirga_hydrolytica_DSM_24176__.RAST.CDS.1853

26. isotetradecanoyl-cardiolipin synthase, EC 2.7.8.-
   2 Phosphatidylglycerol (12-methyltridecanoyl, iso-C14) ⇌ cardiolipin (12-methyl-tridecanoyl, iso-C14) + Glycerol  (cytoplasm)
   Genes: Natranaerovirga_hydrolytica_DSM_24176__.RAST.CDS.1434 or Natranaerovirga_hydrolytica_DSM_24176__.RAST.CDS.1853

27. isopentadecanoyl-cardiolipin synthase, EC 2.7.8.-
   2 Phosphatidylglycerol (13-methyltetradecanoyl, iso-C15) ⇌ cardiolipin (13-methyl-tetradecanoyl, iso-C15) + Glycerol  (cytoplasm)
   Genes: Natranaerovirga_hydrolytica_DSM_24176__.RAST.CDS.1853 or Natranaerovirga_hydrolytica_DSM_24176__.RAST.CDS.1434

28. isohexadecanoyl-cardiolipin synthase, EC 2.7.8.-
   2 Phosphatidylglycerol (14-methylpentadecanoyl, iso-C16) ⇌ cardiolipin (14-methyl-pentadecanoyl, iso-C16) + Glycerol  (cytoplasm)
   Genes: Natranaerovirga_hydrolytica_DSM_24176__.RAST.CDS.1434 or Natranaerovirga_hydrolytica_DSM_24176__.RAST.CDS.1853

29. isoheptadecanoyl-cardiolipin synthase, EC 2.7.8.-
   2 Phosphatidylglycerol (15-methyl-hexadecanoyl, iso-C17) ⇌ cardiolipin (15-methyl-hexadecanoyl, iso-C17) + Glycerol  (cytoplasm)
   Genes: Natranaerovirga_hydrolytica_DSM_24176__.RAST.CDS.1434 or Natranaerovirga_hydrolytica_DSM_24176__.RAST.CDS.1853

30. Glycerol Kinase, EC 2.7.1.30
   ATP + Glycerol → ADP + Glycerol 3-phosphate + H+  (cytoplasm)
   Genes: Natranaerovirga_hydrolytica_DSM_24176__.RAST.CDS.1067

31. glycerol-3-phosphate acyltransferase (C12:0), EC 2.3.1.15
   Dodecanoyl-ACP (n-C12:0ACP) + Glycerol 3-phosphate → 1-acyl-sn-glycerol 3-phosphate(2-) + acyl carrier protein  (cytoplasm)
   Genes: Natranaerovirga_hydrolytica_DSM_24176__.RAST.CDS.615 and Natranaerovirga_hydrolytica_DSM_24176__.RAST.CDS.593

32. 1-tetradecanoyl-sn-glycerol 3-phosphate O-acyltransferase (n-C12:0), EC 2.3.1.51
   1-acyl-sn-glycerol 3-phosphate(2-) + Dodecanoyl-ACP (n-C12:0ACP) → acyl carrier protein + 1,2-didodecanoyl-sn-glycerol 3-phosphate  (cytoplasm)
   Genes: Natranaerovirga_hydrolytica_DSM_24176__.RAST.CDS.1436 or Natranaerovirga_hydrolytica_DSM_24176__.RAST.CDS.784

33. CDP-diacylglycerol synthetase (n-C12:0), EC 2.7.7.41
   CTP + H+ + 1,2-didodecanoyl-sn-glycerol 3-phosphate → CDP-1,2-didodecanoylglycerol + Diphosphate  (cytoplasm)
   Genes: Natranaerovirga_hydrolytica_DSM_24176__.RAST.CDS.209

34. Phosphatidylglycerol synthase (n-C12:0), EC 2.7.8.5
   CDP-1,2-didodecanoylglycerol + Glycerol 3-phosphate → CMP + H+ + Phosphatidylglycerophosphate (didodecanoyl, n-C12:0)  (cytoplasm)
   Genes: Natranaerovirga_hydrolytica_DSM_24176__.RAST.CDS.238

35. Phosphatidylserine syntase (n-C12:0), EC 2.7.8.8
   CDP-1,2-didodecanoylglycerol + L-serine → CMP + H+ + phosphatidylserine (didodecanoyl, n-C12:0)  (cytoplasm)
   Genes: Natranaerovirga_hydrolytica_DSM_24176__.RAST.CDS.1335

36. glycerol-3-phosphate acyltransferase (C14:0), EC 2.3.1.15
   Glycerol 3-phosphate + Myristoyl-ACP (n-C14:0ACP) → 1-tetradecanoyl-sn-glycerol 3-phosphate + acyl carrier protein  (cytoplasm)
   Genes: Natranaerovirga_hydrolytica_DSM_24176__.RAST.CDS.593 and Natranaerovirga_hydrolytica_DSM_24176__.RAST.CDS.615

37. 1-tetradecanoyl-sn-glycerol 3-phosphate O-acyltransferase (n-C14:0), EC 2.3.1.51
   1-tetradecanoyl-sn-glycerol 3-phosphate + Myristoyl-ACP (n-C14:0ACP) → acyl carrier protein + 1,2-ditetradecanoyl-sn-glycerol 3-phosphate  (cytoplasm)
   Genes: Natranaerovirga_hydrolytica_DSM_24176__.RAST.CDS.784 or Natranaerovirga_hydrolytica_DSM_24176__.RAST.CDS.1436

38. glycerol-3-phosphate acyltransferase (C14:1), EC 2.3.1.15
   Glycerol 3-phosphate + cis-tetradec-7-enoyl-[acyl-carrier protein] (n-C14:1) → 1-tetradec-7-enoyl-sn-glycerol 3-phosphate + acyl carrier protein  (cytoplasm)
   Genes: Natranaerovirga_hydrolytica_DSM_24176__.RAST.CDS.593 and Natranaerovirga_hydrolytica_DSM_24176__.RAST.CDS.615

39. 1-tetradec-7-enoyl-sn-glycerol 3-phosphate O-acyltransferase (n-C14:1), EC 2.3.1.51
   1-tetradec-7-enoyl-sn-glycerol 3-phosphate + cis-tetradec-7-enoyl-[acyl-carrier protein] (n-C14:1) → acyl carrier protein + 1,2-ditetradec-7-enoyl-sn-glycerol 3-phosphate  (cytoplasm)
   Genes: Natranaerovirga_hydrolytica_DSM_24176__.RAST.CDS.1436 or Natranaerovirga_hydrolytica_DSM_24176__.RAST.CDS.784

40. CDP-diacylglycerol synthetase (n-C14:1), EC 2.7.7.41
   CTP + H+ + 1,2-ditetradec-7-enoyl-sn-glycerol 3-phosphate → CDP-1,2-ditetradec-7-enoylglycerol + Diphosphate  (cytoplasm)
   Genes: Natranaerovirga_hydrolytica_DSM_24176__.RAST.CDS.209

41. Phosphatidylglycerol synthase (n-C14:1), EC 2.7.8.5
   CDP-1,2-ditetradec-7-enoylglycerol + Glycerol 3-phosphate → CMP + H+ + Phosphatidylglycerophosphate (ditetradec-7-enoyl, n-C14:1)  (cytoplasm)
   Genes: Natranaerovirga_hydrolytica_DSM_24176__.RAST.CDS.238

42. Phosphatidylserine syntase (n-C14:1), EC 2.7.8.8
   CDP-1,2-ditetradec-7-enoylglycerol + L-serine → CMP + H+ + phosphatidylserine (ditetradec-7-enoyl, n-C14:1)  (cytoplasm)
   Genes: Natranaerovirga_hydrolytica_DSM_24176__.RAST.CDS.1335

43. glycerol-3-phosphate acyltransferase (C16:0), EC 2.3.1.15
   Glycerol 3-phosphate + Palmitoyl-ACP (n-C16:0ACP) → 1-hexadecanoyl-sn-glycerol 3-phosphate + acyl carrier protein  (cytoplasm)
   Genes: Natranaerovirga_hydrolytica_DSM_24176__.RAST.CDS.615 and Natranaerovirga_hydrolytica_DSM_24176__.RAST.CDS.593

44. palmitoyl-1-acylglycerol-3-phosphate O-acyltransferase, EC 2.3.1.51
   1-hexadecanoyl-sn-glycerol 3-phosphate + Palmitoyl-CoA (n-C16:0CoA) → CoA + 1,2-dihexadecanoyl-sn-glycerol 3-phosphate  (cytoplasm)
   Genes: Natranaerovirga_hydrolytica_DSM_24176__.RAST.CDS.784 or Natranaerovirga_hydrolytica_DSM_24176__.RAST.CDS.1436

45. CDP-diacylglycerol synthetase (n-C16:0), EC 2.7.7.41
   CTP + H+ + 1,2-dihexadecanoyl-sn-glycerol 3-phosphate → CDP-1,2-dihexadecanoylglycerol + Diphosphate  (cytoplasm)
   Genes: Natranaerovirga_hydrolytica_DSM_24176__.RAST.CDS.209

46. Phosphatidylglycerol synthase (n-C16:0), EC 2.7.8.5
   CDP-1,2-dihexadecanoylglycerol + Glycerol 3-phosphate → CMP + H+ + Phosphatidylglycerophosphate (dihexadecanoyl, n-C16:0)  (cytoplasm)
   Genes: Natranaerovirga_hydrolytica_DSM_24176__.RAST.CDS.238

47. Phosphatidylserine syntase (n-C16:0), EC 2.7.8.8
   CDP-1,2-dihexadecanoylglycerol + L-serine → CMP + H+ + phosphatidylserine (dihexadecanoyl, n-C16:0)  (cytoplasm)
   Genes: Natranaerovirga_hydrolytica_DSM_24176__.RAST.CDS.1335

48. 1-hexadecanoyl-sn-glycerol 3-phosphate O-acyltransferase (n-C16:0), EC 2.3.1.51
   1-hexadecanoyl-sn-glycerol 3-phosphate + Palmitoyl-ACP (n-C16:0ACP) → acyl carrier protein + 1,2-dihexadecanoyl-sn-glycerol 3-phosphate  (cytoplasm)
   Genes: Natranaerovirga_hydrolytica_DSM_24176__.RAST.CDS.784 or Natranaerovirga_hydrolytica_DSM_24176__.RAST.CDS.1436

49. glycerol-3-phosphate acyltransferase (C16:1), EC 2.3.1.15
   Glycerol 3-phosphate + cis-hexadec-9-enoyl-[acyl-carrier protein] (n-C16:1) → 1-hexadec-9-enoyl-sn-glycerol 3-phosphate + acyl carrier protein  (cytoplasm)
   Genes: Natranaerovirga_hydrolytica_DSM_24176__.RAST.CDS.615 and Natranaerovirga_hydrolytica_DSM_24176__.RAST.CDS.593

50. 1-hexadec-7-enoyl-sn-glycerol 3-phosphate O-acyltransferase (n-C16:1), EC 2.3.1.51
   1-hexadec-9-enoyl-sn-glycerol 3-phosphate + cis-hexadec-9-enoyl-[acyl-carrier protein] (n-C16:1) → acyl carrier protein + 1,2-dihexadec-9-enoyl-sn-glycerol 3-phosphate  (cytoplasm)
   Genes: Natranaerovirga_hydrolytica_DSM_24176__.RAST.CDS.1436 or Natranaerovirga_hydrolytica_DSM_24176__.RAST.CDS.784

51. CDP-diacylglycerol synthetase (n-C16:1), EC 2.7.7.41
   CTP + H+ + 1,2-dihexadec-9-enoyl-sn-glycerol 3-phosphate → CDP-1,2-dihexadec-9-enoylglycerol + Diphosphate  (cytoplasm)
   Genes: Natranaerovirga_hydrolytica_DSM_24176__.RAST.CDS.209

52. Phosphatidylglycerol synthase (n-C16:1), EC 2.7.8.5
   CDP-1,2-dihexadec-9-enoylglycerol + Glycerol 3-phosphate → CMP + H+ + Phosphatidylglycerophosphate (dihexadec-9-enoyl, n-C16:1)  (cytoplasm)
   Genes: Natranaerovirga_hydrolytica_DSM_24176__.RAST.CDS.238

53. Phosphatidylserine syntase (n-C16:1), EC 2.7.8.8
   CDP-1,2-dihexadec-9-enoylglycerol + L-serine → CMP + H+ + phosphatidylserine (dihexadec-9-enoyl, n-C16:1)  (cytoplasm)
   Genes: Natranaerovirga_hydrolytica_DSM_24176__.RAST.CDS.1335

54. glycerol-3-phosphate acyltransferase (C18:0), EC 2.3.1.15
   Glycerol 3-phosphate + Octadecanoyl-ACP (n-C18:0ACP) → 1-octadecanoyl-sn-glycerol 3-phosphate + acyl carrier protein  (cytoplasm)
   Genes: Natranaerovirga_hydrolytica_DSM_24176__.RAST.CDS.593 and Natranaerovirga_hydrolytica_DSM_24176__.RAST.CDS.615

55. 1-octadecanoyl-sn-glycerol 3-phosphate O-acyltransferase (n-C18:0), EC 2.3.1.51
   1-octadecanoyl-sn-glycerol 3-phosphate + Octadecanoyl-ACP (n-C18:0ACP) → acyl carrier protein + 1,2-dioctadecanoyl-sn-glycerol 3-phosphate  (cytoplasm)
   Genes: Natranaerovirga_hydrolytica_DSM_24176__.RAST.CDS.784 or Natranaerovirga_hydrolytica_DSM_24176__.RAST.CDS.1436

56. glycerol-3-phosphate acyltransferase (C18:1), EC 2.3.1.15
   Glycerol 3-phosphate + cis-octadec-11-enoyl-[acyl-carrier protein] (n-C18:1) → 1-octadec-11-enoyl-sn-glycerol 3-phosphate + acyl carrier protein  (cytoplasm)
   Genes: Natranaerovirga_hydrolytica_DSM_24176__.RAST.CDS.615 and Natranaerovirga_hydrolytica_DSM_24176__.RAST.CDS.593

57. 1-octadec-7-enoyl-sn-glycerol 3-phosphate O-acyltransferase (n-C18:1), EC 2.3.1.51
   1-octadec-11-enoyl-sn-glycerol 3-phosphate + cis-octadec-11-enoyl-[acyl-carrier protein] (n-C18:1) → acyl carrier protein + 1,2-dioctadec-11-enoyl-sn-glycerol 3-phosphate  (cytoplasm)
   Genes: Natranaerovirga_hydrolytica_DSM_24176__.RAST.CDS.1436 or Natranaerovirga_hydrolytica_DSM_24176__.RAST.CDS.784

58. CDP-diacylglycerol synthetase (n-C18:1), EC 2.7.7.41
   CTP + H+ + 1,2-dioctadec-11-enoyl-sn-glycerol 3-phosphate → CDP-1,2-dioctadec-11-enoylglycerol + Diphosphate  (cytoplasm)
   Genes: Natranaerovirga_hydrolytica_DSM_24176__.RAST.CDS.209

59. Phosphatidylglycerol synthase (n-C18:1), EC 2.7.8.5
   CDP-1,2-dioctadec-11-enoylglycerol + Glycerol 3-phosphate → CMP + H+ + Phosphatidylglycerophosphate (dioctadec-11-enoyl, n-C18:1)  (cytoplasm)
   Genes: Natranaerovirga_hydrolytica_DSM_24176__.RAST.CDS.238

60. Phosphatidylserine syntase (n-C18:1), EC 2.7.8.8
   CDP-1,2-dioctadec-11-enoylglycerol + L-serine → CMP + H+ + phosphatidylserine (dioctadec-11-enoyl, n-C18:1)  (cytoplasm)
   Genes: Natranaerovirga_hydrolytica_DSM_24176__.RAST.CDS.1335

61. anteisopentadecanoyl-glycerol-3-phosphate O-acyltransferase, EC 2.3.1.15
   fa4coa,Anteiso-C15:0 CoA Anteisopentadecanoyl-CoA + Glycerol 3-phosphate + H+ → 1-anteisopentadecanoyl-sn-glycerol 3-phosphate (12-methyl-tetradecanoyl, anteiso-C15) + CoA  (cytoplasm)
   Genes: Natranaerovirga_hydrolytica_DSM_24176__.RAST.CDS.593 and Natranaerovirga_hydrolytica_DSM_24176__.RAST.CDS.615

62. anteisopentadecanoyl-1-acylglycerol-3-phosphate O-acyltransferase, EC 2.3.1.51
   1-anteisopentadecanoyl-sn-glycerol 3-phosphate (12-methyl-tetradecanoyl, anteiso-C15) + fa4coa,Anteiso-C15:0 CoA Anteisopentadecanoyl-CoA → CoA + H+ + 1,2-dianteisopentadecanoyl-sn-glycerol 3-phosphate (12-methyl-tetradecanoyl, anteiso-C15)  (cytoplasm)
   Genes: Natranaerovirga_hydrolytica_DSM_24176__.RAST.CDS.1436 or Natranaerovirga_hydrolytica_DSM_24176__.RAST.CDS.784

63. anteisopentadecanoyl-phosphatidate cytidylyltransferase, EC 2.7.7.41
   CTP + H+ + 1,2-dianteisopentadecanoyl-sn-glycerol 3-phosphate (12-methyl-tetradecanoyl, anteiso-C15) → CDP-1,2-dianteisopentadecanoylglycerol (12-methyl-tetradecanoyl, anteiso-C15) + Diphosphate  (cytoplasm)
   Genes: Natranaerovirga_hydrolytica_DSM_24176__.RAST.CDS.209

64. anteisopentadecanoyl-CDPdiacylglycerolsn-glycerol-3-phosphate 3-phosphatidyltransferase, EC 2.7.8.5
   CDP-1,2-dianteisopentadecanoylglycerol (12-methyl-tetradecanoyl, anteiso-C15) + Glycerol 3-phosphate → CMP + H+ + Phosphatidylglycerophosphate (12-methyl-tetradecanoyl, anteiso-C15)  (cytoplasm)
   Genes: Natranaerovirga_hydrolytica_DSM_24176__.RAST.CDS.238

65. anteisopentadecanoyl-CDPdiacylglycerol-serine O-phosphatidyltransferase, EC 2.7.8.8
   CDP-1,2-dianteisopentadecanoylglycerol (12-methyl-tetradecanoyl, anteiso-C15) + L-serine → CMP + H+ + Phosphatidylserine (12-methyl-tetradecanoyl, anteiso-C15)  (cytoplasm)
   Genes: Natranaerovirga_hydrolytica_DSM_24176__.RAST.CDS.1335

66. anteisoheptadecanoyl-glycerol-3-phosphate O-acyltransferase, EC 2.3.1.15
   fa12coa,Anteiso-C17:0 CoA Anteisoheptadecanoyl-CoA + Glycerol 3-phosphate → 1-anteisoheptadecanoyl-sn-glycerol 3-phosphate (14-methyl-hexadecanoyl, anteiso-C17) + CoA  (cytoplasm)
   Genes: Natranaerovirga_hydrolytica_DSM_24176__.RAST.CDS.615 and Natranaerovirga_hydrolytica_DSM_24176__.RAST.CDS.593

67. anteisoheptadecanoyl-1-acylglycerol-3-phosphate O-acyltransferase, EC 2.3.1.51
   1-anteisoheptadecanoyl-sn-glycerol 3-phosphate (14-methyl-hexadecanoyl, anteiso-C17) + fa12coa,Anteiso-C17:0 CoA Anteisoheptadecanoyl-CoA → CoA + 1,2-dianteisoheptadecanoyl-sn-glycerol 3-phosphate (14-methyl-hexadecanoyl, anteiso-C17)  (cytoplasm)
   Genes: Natranaerovirga_hydrolytica_DSM_24176__.RAST.CDS.1436 or Natranaerovirga_hydrolytica_DSM_24176__.RAST.CDS.784

68. anteisoheptadecanoyl-phosphatidate cytidylyltransferase, EC 2.7.7.41
   CTP + H+ + 1,2-dianteisoheptadecanoyl-sn-glycerol 3-phosphate (14-methyl-hexadecanoyl, anteiso-C17) → CDP-1,2-dianteisoheptadecanoylglycerol (14-methyl-hexadecanoyl, anteiso-C17) + Diphosphate  (cytoplasm)
   Genes: Natranaerovirga_hydrolytica_DSM_24176__.RAST.CDS.209

69. anteisoheptadecanoyl-CDPdiacylglycerolsn-glycerol-3-phosphate 3-phosphatidyltransferase, EC 2.7.8.5
   CDP-1,2-dianteisoheptadecanoylglycerol (14-methyl-hexadecanoyl, anteiso-C17) + Glycerol 3-phosphate → CMP + H+ + Phosphatidylglycerophosphate (14-methyl-hexadecanoyl, anteiso-C17)  (cytoplasm)
   Genes: Natranaerovirga_hydrolytica_DSM_24176__.RAST.CDS.238

70. anteisoheptadecanoyl-Phosphatidylglycerophosphate phosphohydrolase, EC 3.1.3.27
   H2O + Phosphatidylglycerophosphate (14-methyl-hexadecanoyl, anteiso-C17) → Phosphatidylglycerol (14-methyl-hexadecanoyl, anteiso-C17) + phosphate  (cytoplasm)

71. anteisoheptadecanoyl-CDPdiacylglycerol-serine O-phosphatidyltransferase, EC 2.7.8.8
   CDP-1,2-dianteisoheptadecanoylglycerol (14-methyl-hexadecanoyl, anteiso-C17) + L-serine → CMP + H+ + Phosphatidylserine (14-methyl-hexadecanoyl, anteiso-C17)  (cytoplasm)
   Genes: Natranaerovirga_hydrolytica_DSM_24176__.RAST.CDS.1335

72. anteisoheptadecanoyl-phosphatidylserine decarboxylase, EC 4.1.1.65
   H+ + Phosphatidylserine (14-methyl-hexadecanoyl, anteiso-C17) → CO2 + Phosphatidylethanolamine (14-methyl-hexadecanoyl, anteiso-C17)  (cytoplasm)

73. isotetradecanoyl-glycerol-3-phosphate O-acyltransferase, EC 2.3.1.15
   Glycerol 3-phosphate + H+ + fa1coa,Iso-C14:0 CoA Isotetradecanoyl-CoA → 1-isotetradecanoyl-sn-glycerol 3-phosphate (12-methyl-tridecanoyl, iso-C14) + CoA  (cytoplasm)
   Genes: Natranaerovirga_hydrolytica_DSM_24176__.RAST.CDS.593 and Natranaerovirga_hydrolytica_DSM_24176__.RAST.CDS.615

74. isotetradecanoyl-1-acylglycerol-3-phosphate O-acyltransferase, EC 2.3.1.51
   1-isotetradecanoyl-sn-glycerol 3-phosphate (12-methyl-tridecanoyl, iso-C14) + fa1coa,Iso-C14:0 CoA Isotetradecanoyl-CoA → CoA + H+ + 1,2-diisotetradecanoyl-sn-glycerol 3-phosphate (12-methyl-tridecanoyl, iso-C14)  (cytoplasm)
   Genes: Natranaerovirga_hydrolytica_DSM_24176__.RAST.CDS.1436 or Natranaerovirga_hydrolytica_DSM_24176__.RAST.CDS.784

75. isotetradecanoyl-phosphatidate cytidylyltransferase, EC 2.7.7.41
   CTP + H+ + 1,2-diisotetradecanoyl-sn-glycerol 3-phosphate (12-methyl-tridecanoyl, iso-C14) → CDP-1,2-diisotetradecanoylglycerol (12-methyl-tridecanoyl, iso-C14) + Diphosphate  (cytoplasm)
   Genes: Natranaerovirga_hydrolytica_DSM_24176__.RAST.CDS.209

76. isotetradecanoyl-CDPdiacylglycerolsn-glycerol-3-phosphate 3-phosphatidyltransferase, EC 2.7.8.5
   CDP-1,2-diisotetradecanoylglycerol (12-methyl-tridecanoyl, iso-C14) + Glycerol 3-phosphate → CMP + H+ + Phosphatidylglycerophosphate (12-methyltridecanoyl, iso-C14)  (cytoplasm)
   Genes: Natranaerovirga_hydrolytica_DSM_24176__.RAST.CDS.238

77. isotetradecanoyl-CDPdiacylglycerol-serine O-phosphatidyltransferase, EC 2.7.8.8
   CDP-1,2-diisotetradecanoylglycerol (12-methyl-tridecanoyl, iso-C14) + L-serine → CMP + H+ + Phosphatidylserine (12-methyl-tridecanoyl, iso-C14)  (cytoplasm)
   Genes: Natranaerovirga_hydrolytica_DSM_24176__.RAST.CDS.1335

78. isopentadecanoyl-glycerol-3-phosphate O-acyltransferase, EC 2.3.1.15
   Glycerol 3-phosphate + H+ + fa3coa,Iso-C15:0 CoA Isopentadecanoyl-CoA → 1-isopentadecanoyl-sn-glycerol 3-phosphate (13-methyl-tetradecanoyl, iso-C15) + CoA  (cytoplasm)
   Genes: Natranaerovirga_hydrolytica_DSM_24176__.RAST.CDS.593 and Natranaerovirga_hydrolytica_DSM_24176__.RAST.CDS.615

79. isopentadecanoyl-1-acylglycerol-3-phosphate O-acyltransferase, EC 2.3.1.51
   1-isopentadecanoyl-sn-glycerol 3-phosphate (13-methyl-tetradecanoyl, iso-C15) + fa3coa,Iso-C15:0 CoA Isopentadecanoyl-CoA → CoA + H+ + 1,2-diisopentadecanoyl-sn-glycerol 3-phosphate (13-methyl-tetradecanoyl, iso-C15)  (cytoplasm)
   Genes: Natranaerovirga_hydrolytica_DSM_24176__.RAST.CDS.1436 or Natranaerovirga_hydrolytica_DSM_24176__.RAST.CDS.784

80. isopentadecanoyl-phosphatidate cytidylyltransferase, EC 2.7.7.41
   CTP + H+ + 1,2-diisopentadecanoyl-sn-glycerol 3-phosphate (13-methyl-tetradecanoyl, iso-C15) → CDP-1,2-diisopentadecanoylglycerol (13-methyl-tetradecanoyl, iso-C15) + Diphosphate  (cytoplasm)
   Genes: Natranaerovirga_hydrolytica_DSM_24176__.RAST.CDS.209

81. isopentadecanoyl-CDPdiacylglycerolsn-glycerol-3-phosphate 3-phosphatidyltransferase, EC 2.7.8.5
   CDP-1,2-diisopentadecanoylglycerol (13-methyl-tetradecanoyl, iso-C15) + Glycerol 3-phosphate → CMP + H+ + Phosphatidylglycerophosphate (13-methyltetradecanoyl, iso-C15)  (cytoplasm)
   Genes: Natranaerovirga_hydrolytica_DSM_24176__.RAST.CDS.238

82. isopentadecanoyl-CDPdiacylglycerol-serine O-phosphatidyltransferase, EC 2.7.8.8
   CDP-1,2-diisopentadecanoylglycerol (13-methyl-tetradecanoyl, iso-C15) + L-serine → CMP + H+ + Phosphatidylserine (13-methyl-tetradecanoyl, iso-C15)  (cytoplasm)
   Genes: Natranaerovirga_hydrolytica_DSM_24176__.RAST.CDS.1335

83. isohexadecanoyl-glycerol-3-phosphate O-acyltransferase, EC 2.3.1.15
   Glycerol 3-phosphate + H+ + fa6coa,Iso-C16:0 CoA Isohexadecanoyl-CoA → 1-isohexadecanoyl-sn-glycerol 3-phosphate (14-methyl-pentadecanoyl, iso-C16) + CoA  (cytoplasm)
   Genes: Natranaerovirga_hydrolytica_DSM_24176__.RAST.CDS.593 and Natranaerovirga_hydrolytica_DSM_24176__.RAST.CDS.615

84. isohexadecanoyl-1-acylglycerol-3-phosphate O-acyltransferase, EC 2.3.1.51
   1-isohexadecanoyl-sn-glycerol 3-phosphate (14-methyl-pentadecanoyl, iso-C16) + fa6coa,Iso-C16:0 CoA Isohexadecanoyl-CoA → CoA + H+ + 1,2-diisohexadecanoyl-sn-glycerol 3-phosphate (14-methyl-pentadecanoyl, iso-C16)  (cytoplasm)
   Genes: Natranaerovirga_hydrolytica_DSM_24176__.RAST.CDS.784 or Natranaerovirga_hydrolytica_DSM_24176__.RAST.CDS.1436

85. isohexadecanoyl-phosphatidate cytidylyltransferase, EC 2.7.7.41
   CTP + H+ + 1,2-diisohexadecanoyl-sn-glycerol 3-phosphate (14-methyl-pentadecanoyl, iso-C16) → CDP-1,2-diisohexadecanoylglycerol (14-methyl-pentadecanoyl, iso-C16) + Diphosphate  (cytoplasm)
   Genes: Natranaerovirga_hydrolytica_DSM_24176__.RAST.CDS.209

86. isohexadecanoyl-CDPdiacylglycerolsn-glycerol-3-phosphate 3-phosphatidyltransferase, EC 2.7.8.5
   CDP-1,2-diisohexadecanoylglycerol (14-methyl-pentadecanoyl, iso-C16) + Glycerol 3-phosphate → CMP + H+ + Phosphatidylglycerophosphate (14-methylpentadecanoyl, iso-C16)  (cytoplasm)
   Genes: Natranaerovirga_hydrolytica_DSM_24176__.RAST.CDS.238

87. isohexadecanoyl-CDPdiacylglycerol-serine O-phosphatidyltransferase, EC 2.7.8.8
   CDP-1,2-diisohexadecanoylglycerol (14-methyl-pentadecanoyl, iso-C16) + L-serine → CMP + H+ + Phosphatidylserine (14-methyl-pentadecanoyl, iso-C16)  (cytoplasm)
   Genes: Natranaerovirga_hydrolytica_DSM_24176__.RAST.CDS.1335

88. isoheptadecanoyl-glycerol-3-phosphate O-acyltransferase, EC 2.3.1.15
   Glycerol 3-phosphate + fa11coa, Iso-C17:0 CoA Isoheptadecanoyl-CoA → 1-isoheptadecanoyl-sn-glycerol 3-phosphate (15-methyl-hexadecanoyl, iso-C17) + CoA  (cytoplasm)
   Genes: Natranaerovirga_hydrolytica_DSM_24176__.RAST.CDS.615 and Natranaerovirga_hydrolytica_DSM_24176__.RAST.CDS.593

89. isoheptadecanoyl-1-acylglycerol-3-phosphate O-acyltransferase, EC 2.3.1.51
   1-isoheptadecanoyl-sn-glycerol 3-phosphate (15-methyl-hexadecanoyl, iso-C17) + fa11coa, Iso-C17:0 CoA Isoheptadecanoyl-CoA → CoA + 1,2-diisoheptadecanoyl-sn-glycerol 3-phosphate (15-methyl-hexadecanoyl, iso-C17)  (cytoplasm)
   Genes: Natranaerovirga_hydrolytica_DSM_24176__.RAST.CDS.784 or Natranaerovirga_hydrolytica_DSM_24176__.RAST.CDS.1436

90. isoheptadecanoyl-phosphatidate cytidylyltransferase, EC 2.7.7.41
   CTP + H+ + 1,2-diisoheptadecanoyl-sn-glycerol 3-phosphate (15-methyl-hexadecanoyl, iso-C17) → CDP-1,2-diisoheptadecanoylglycerol (15-methyl-hexadecanoyl, iso-C17) + Diphosphate  (cytoplasm)
   Genes: Natranaerovirga_hydrolytica_DSM_24176__.RAST.CDS.209

91. isoheptadecanoyl-CDPdiacylglycerolsn-glycerol-3-phosphate 3-phosphatidyltransferase, EC 2.7.8.5
   CDP-1,2-diisoheptadecanoylglycerol (15-methyl-hexadecanoyl, iso-C17) + Glycerol 3-phosphate → CMP + H+ + Phosphatidylglycerophosphate (15-methyl-hexadecanoyl, iso-C17)  (cytoplasm)
   Genes: Natranaerovirga_hydrolytica_DSM_24176__.RAST.CDS.238

92. isoheptadecanoyl-Phosphatidylglycerophosphate phosphohydrolase, EC 3.1.3.27
   H2O + Phosphatidylglycerophosphate (15-methyl-hexadecanoyl, iso-C17) → Phosphatidylglycerol (15-methyl-hexadecanoyl, iso-C17) + phosphate  (cytoplasm)

93. isoheptadecanoyl-CDPdiacylglycerol-serine O-phosphatidyltransferase, EC 2.7.8.8
   CDP-1,2-diisoheptadecanoylglycerol (15-methyl-hexadecanoyl, iso-C17) + L-serine → CMP + H+ + Phosphatidylserine (15-methyl-hexadecanoyl, iso-C17)  (cytoplasm)
   Genes: Natranaerovirga_hydrolytica_DSM_24176__.RAST.CDS.1335

94. isoheptadecanoyl-phosphatidylserine decarboxylase, EC 4.1.1.65
   H+ + Phosphatidylserine (15-methyl-hexadecanoyl, iso-C17) → CO2 + Phosphatidylethanolamine (15-methyl-hexadecanoyl, iso-C17)  (cytoplasm)

95. glycerol-3-phosphate cytidylyltransferase, EC 2.7.7.39
   CTP + Glycerol 3-phosphate + H+ → CDPglycerol + Diphosphate  (cytoplasm)

96. Glycerol-3-Phosphate Dehydrogenase (NAD), EC 1.1.1.94
   Glycerol 3-phosphate + NAD+ ⇌ Dihydroxyacetone phosphate + H+ + NADH  (cytoplasm)
   Genes: Natranaerovirga_hydrolytica_DSM_24176__.RAST.CDS.592

97. glycerol-3-phosphate dehydrogenase (NADP), EC 1.1.1.94
   Glycerol 3-phosphate + NADP+ → Dihydroxyacetone phosphate + H+ + NADPH  (cytoplasm)
   Genes: Natranaerovirga_hydrolytica_DSM_24176__.RAST.CDS.592

98. Phosphatidylserine syntase (n-C18:0), EC 2.7.8.8
   CDP-1,2-dioctadecanoylglycerol + L-serine → CMP + H+ + phosphatidylserine (dioctadecanoyl, n-C18:0)  (cytoplasm)
   Genes: Natranaerovirga_hydrolytica_DSM_24176__.RAST.CDS.1335

99. Phosphatidylserine decarboxylase (n-C18:0), EC 4.1.1.65
   H+ + phosphatidylserine (dioctadecanoyl, n-C18:0) → CO2 + phosphatidylethanolamine (dioctadecanoyl, n-C18:0)  (cytoplasm)

100. diacylglycerol kinase (n-C12:0), EC 2.7.1.107
   1,2-Diacyl-sn-glycerol (didodecanoyl, n-C12:0) + ATP → ADP + H+ + 1,2-didodecanoyl-sn-glycerol 3-phosphate  (cytoplasm)
   Genes: Natranaerovirga_hydrolytica_DSM_24176__.RAST.CDS.547

101. diacylglycerol kinase (n-C14:0), EC 2.7.1.107
   1,2-Diacyl-sn-glycerol (ditetradecanoyl, n-C14:0) + ATP → ADP + H+ + 1,2-ditetradecanoyl-sn-glycerol 3-phosphate  (cytoplasm)
   Genes: Natranaerovirga_hydrolytica_DSM_24176__.RAST.CDS.547

102. diacylglycerol kinase (n-C14:1), EC 2.7.1.107
   1,2-Diacyl-sn-glycerol (ditetradec-7-enoyl, n-C14:1) + ATP → ADP + H+ + 1,2-ditetradec-7-enoyl-sn-glycerol 3-phosphate  (cytoplasm)
   Genes: Natranaerovirga_hydrolytica_DSM_24176__.RAST.CDS.547

103. diacylglycerol kinase (n-C16:0), EC 2.7.1.107
   1,2-Diacyl-sn-glycerol (dihexadecanoyl, n-C16:0) + ATP → ADP + H+ + 1,2-dihexadecanoyl-sn-glycerol 3-phosphate  (cytoplasm)
   Genes: Natranaerovirga_hydrolytica_DSM_24176__.RAST.CDS.547

104. diacylglycerol kinase (n-C16:1), EC 2.7.1.107
   1,2-Diacyl-sn-glycerol (dihexadec-9-enoyl, n-C16:1) + ATP → ADP + H+ + 1,2-dihexadec-9-enoyl-sn-glycerol 3-phosphate  (cytoplasm)
   Genes: Natranaerovirga_hydrolytica_DSM_24176__.RAST.CDS.547

105. diacylglycerol kinase (n-C18:0), EC 2.7.1.107
   1,2-Diacyl-sn-glycerol (dioctadecanoyl, n-C18:0) + ATP → ADP + H+ + 1,2-dioctadecanoyl-sn-glycerol 3-phosphate  (cytoplasm)
   Genes: Natranaerovirga_hydrolytica_DSM_24176__.RAST.CDS.547

106. diacylglycerol kinase (n-C18:1), EC 2.7.1.107
   1,2-Diacyl-sn-glycerol (dioctadec-11-enoyl, n-C18:1) + ATP → ADP + H+ + 1,2-dioctadec-11-enoyl-sn-glycerol 3-phosphate  (cytoplasm)
   Genes: Natranaerovirga_hydrolytica_DSM_24176__.RAST.CDS.547

107. anteisoheptadecanoyl-Diacylglycerol kinase, EC 2.7.1.107
   1,2-Dianteisoheptadecanoyl-sn-glycerol + ATP → ADP + H+ + 1,2-dianteisoheptadecanoyl-sn-glycerol 3-phosphate (14-methyl-hexadecanoyl, anteiso-C17)  (cytoplasm)
   Genes: Natranaerovirga_hydrolytica_DSM_24176__.RAST.CDS.547

108. anteisopentadecanoyl-Diacylglycerol kinase, EC 2.7.1.107
   1,2-Dianteisopentadecanoyl-sn-glycerol + ATP → ADP + H+ + 1,2-dianteisopentadecanoyl-sn-glycerol 3-phosphate (12-methyl-tetradecanoyl, anteiso-C15)  (cytoplasm)
   Genes: Natranaerovirga_hydrolytica_DSM_24176__.RAST.CDS.547

109. isoheptadecanoyl-Diacylglycerol kinase, EC 2.7.1.107
   1,2-Diisoheptadecanoyl-sn-glycerol + ATP → ADP + H+ + 1,2-diisoheptadecanoyl-sn-glycerol 3-phosphate (15-methyl-hexadecanoyl, iso-C17)  (cytoplasm)
   Genes: Natranaerovirga_hydrolytica_DSM_24176__.RAST.CDS.547

110. isohexadecanoyl-Diacylglycerol kinase, EC 2.7.1.107
   1,2-Diisohexadecanoyl-sn-glycerol + ATP → ADP + H+ + 1,2-diisohexadecanoyl-sn-glycerol 3-phosphate (14-methyl-pentadecanoyl, iso-C16)  (cytoplasm)
   Genes: Natranaerovirga_hydrolytica_DSM_24176__.RAST.CDS.547

111. isopentadecanoyl-Diacylglycerol kinase, EC 2.7.1.107
   1,2-Diisopentadecanoyl-sn-glycerol + ATP → ADP + H+ + 1,2-diisopentadecanoyl-sn-glycerol 3-phosphate (13-methyl-tetradecanoyl, iso-C15)  (cytoplasm)
   Genes: Natranaerovirga_hydrolytica_DSM_24176__.RAST.CDS.547

112. isotetradecanoyl-Diacylglycerol kinase, EC 2.7.1.107
   1,2-Diisotetradecanoyl-sn-glycerol + ATP → ADP + H+ + 1,2-diisotetradecanoyl-sn-glycerol 3-phosphate (12-methyl-tridecanoyl, iso-C14)  (cytoplasm)
   Genes: Natranaerovirga_hydrolytica_DSM_24176__.RAST.CDS.547